D-alanine biosynthesis in Roseicyclus elongatus DSM 19469

Class: Amino-acid biosynthesis. Proteins placed by automatic annotation (unreviewed entries).

Sub-pathway: D-alanine from L-alanine
Step 1 of 1: alanine racemase (EC 5.1.1.1). Genes: roselon_02500 (W8S7B1)
  L-alanine = D-alanine [RHEA:20249]
